Organism: Zobellia galactanivorans. Proteins placed by automatic annotation (unreviewed entries).

Sub-pathway: GMP from XMP (L-Gln route)
Step 1 of 1: GMP synthase (glutamine-hydrolyzing) (EC 6.3.5.2). Genes: guaA (zobellia_568, G0L1E4)
  XMP + L-glutamine + ATP + H2O = GMP + L-glutamate + AMP + diphosphate + 2 H(+) [RHEA:11680]

Pathway: GMP biosynthesis (purine metabolism) in Zobellia galactanivorans.
